Organism: Lutzomyia longipalpis. Proteins placed by automatic annotation (unreviewed entries).

Sub-pathway: L-serine from 3-phospho-D-glycerate
Step 2 of 3: phosphoserine transaminase (EC 2.6.1.52). Genes: LLOJ001286 (A0A1B0CAY7)
  O-phospho-L-serine + 2-oxoglutarate = 3-phosphooxypyruvate + L-glutamate [RHEA:14329]
  4-(phosphooxy)-L-threonine + 2-oxoglutarate = (R)-3-hydroxy-2-oxo-4-phosphooxybutanoate + L-glutamate [RHEA:16573]

Pathway: L-serine biosynthesis (amino-acid biosynthesis) in Lutzomyia longipalpis.
